# ABC transporters - Pseudoalteromonas nigrifaciens
KEGG pathway png02010
Organism: Pseudoalteromonas nigrifaciens (Prokaryotes > Bacteria > other Gammaproteobacteria > Pseudoalteromonas)
Derived from the reference map by orthology, which does not show that the pathway is active here.
Class: Environmental Information Processing > Membrane transport

[Interactions and regulation (reference wiring, genes placed by orthology)]
* Orthophosphate is linked to the complex of pstB + pstA + pstC + pstS (relation type not given).
* Sodium cation is linked to the complex of natA + natB (relation type not given).
* Fe3+ is linked to the complex of afuC + afuB + afuA (relation type not given).
* Molybdate is linked to modF (relation type not given).
* Lipoprotein is linked to the complex of lolD + lolE (relation type not given).
* Lipopolysaccharide is linked to the complex of lptB + lptG + lptF (relation type not given).
* Heme is linked to the complex of ccmA + ccmB + ccmC (relation type not given).
* Phospholipid is linked to the complex of mlaF + mlaE + mlaC + mlaD + mlaB (relation type not given).
* Vitamin B12 is linked to btuF (relation type not given).

[Genes]
* modF (PNIG_a3540): molybdate transport system ATP-binding protein [K05776]
* afuA (PNIG_a3401): iron(III) transport system substrate-binding protein [K02012]
* afuA (PNIG_a2116): iron(III) transport system substrate-binding protein [K02012]
* afuB (PNIG_a3400): iron(III) transport system permease protein [K02011]
* afuB (PNIG_a2117): iron(III) transport system permease protein [K02011]
* afuC (PNIG_a3399): iron(III) transport system ATP-binding protein [K02010; EC 7.2.2.7]
* afuC (PNIG_a2118): iron(III) transport system ATP-binding protein [K02010; EC 7.2.2.7]
* mlaC (PNIG_a3241): phospholipid transport system substrate-binding protein [K07323]
* mlaC (PNIG_a1398): phospholipid transport system substrate-binding protein [K07323]
* mlaD (PNIG_a3243): phospholipid/cholesterol/gamma-HCH transport system substrate-binding protein [K02067]
* mlaE (PNIG_a3245): phospholipid/cholesterol/gamma-HCH transport system permease protein [K02066]
* mlaB (PNIG_a3240): phospholipid transport system transporter-binding protein [K07122]
* mlaF (PNIG_a3246): phospholipid/cholesterol/gamma-HCH transport system ATP-binding protein [K02065]
* pstS (PNIG_a0718): phosphate transport system substrate-binding protein [K02040]
* pstC (PNIG_a0355): phosphate transport system permease protein [K02037]
* pstA (PNIG_a0356): phosphate transport system permease protein [K02038]
* pstB (PNIG_a0357): phosphate transport system ATP-binding protein [K02036; EC 7.3.2.1]
* dppA (PNIG_a2715): dipeptide transport system substrate-binding protein [K19226]
* dppB (PNIG_a2716): dipeptide transport system permease protein [K19227]
* dppC (PNIG_a2717): dipeptide transport system permease protein [K19228]
* dppD (PNIG_a2718): dipeptide transport system ATP-binding protein [K19229]
* dppF (PNIG_a2719): dipeptide transport system ATP-binding protein [K19230]
* btuF (PNIG_a3267): vitamin B12 transport system substrate-binding protein [K06858]
* natB (PNIG_a2132): sodium transport system permease protein [K09696]
* natA (PNIG_a2133): sodium transport system ATP-binding protein [K09697; EC 7.2.2.4]
* lolE (PNIG_a1851): lipoprotein-releasing system permease protein [K09808]
* lolE (PNIG_a1853): lipoprotein-releasing system permease protein [K09808]
* lolD (PNIG_a1852): lipoprotein-releasing system ATP-binding protein [K09810; EC 7.6.2.-]
* ccmD (PNIG_a0997): heme exporter protein D [K02196]
* ccmC (PNIG_a0996): heme exporter protein C [K02195]
* ccmB (PNIG_a0995): heme exporter protein B [K02194]
* ccmA (PNIG_a0994): heme exporter protein A [K02193; EC 7.6.2.5]
* lptF (PNIG_a3095): lipopolysaccharide export system permease protein [K07091]
* lptG (PNIG_a3094): lipopolysaccharide export system permease protein [K11720]
* lptB (PNIG_a3253): lipopolysaccharide export system ATP-binding protein [K06861; EC 7.5.2.5]
* ftsX (PNIG_a0409): cell division transport system permease protein [K09811]
* ftsE (PNIG_a0408): cell division transport system ATP-binding protein [K09812]
* msbA (PNIG_a2170): ATP-binding cassette, subfamily B, bacterial MsbA [K11085; EC 7.5.2.6]
* PNIG_a1829: ATP-binding cassette, subfamily B, bacterial [K24821]
* PNIG_a2217: ATP-binding cassette, subfamily B, bacterial [K18893]
* cydC (PNIG_a2679): ATP-binding cassette, subfamily C, bacterial CydC [K16012]
* cydD (PNIG_a2678): ATP-binding cassette, subfamily C, bacterial CydD [K16013]
